Murein Biosynthesis in Lactobacillus coryniformis subsp coryniformis KCTC 3167 DSM 20001
Subsystem of EMBL GEMs Lactobacillus coryniformis subsp coryniformis KCTC 3167 DSM 20001, a genome-scale metabolic model of Lactobacillus coryniformis subsp coryniformis KCTC 3167 DSM 20001. It holds 4 reactions and 4 genes.
The model file names no subsystems; reactions are grouped by the subsystem or pathway that their identifiers have in BiGG, VMH, KEGG or MetaCyc, so a group may be only a fragment of its pathway.

1. Murein L,D-carboxypeptidase (murein4p4p) (periplasm) (MLDCP1Bpp), EC 3.4.17.13
   H2O + Two linked disacharide tetrapeptide murein units (uncrosslinked, middle of chain) => D-Alanine + Two linked disacharide tetrapeptide and tripeptide murein units (uncrosslinked, middle of chain)  (periplasm)

2. Murein polymerizing transglycosylase (MPTG)
   2 Undecaprenyl-diphospho-N-acetylmuramoyl-(N-acetylglucosamine)-L-ala-D-glu-meso-2,6-diaminopimeloyl-D-ala-D-ala [cytosol] => 2 H+ [cytosol] + 2 Undecaprenyl diphosphate [cytosol] + Two linked disacharide pentapeptide murein units (uncrosslinked, middle of chain) [periplasm]
   Genes: WP_003677482.1 or WP_010010991.1

3. Murein crosslinking transpeptidase 1A:(A2pm->D-ala) (periplasm) (MCTP1App)
   Two linked disacharide pentapeptide murein units (uncrosslinked, middle of chain) => D-Alanine + Two disacharide linked murein units, pentapeptide crosslinked tetrapeptide (A2pm->D-ala) (middle of chain)  (periplasm)
   Genes: WP_010011179.1

4. Murein D,D-carboxypeptidase (murein5px4p) (periplasm) (MDDCP1pp), EC 3.4.16.4
   H2O + Two disacharide linked murein units, pentapeptide crosslinked tetrapeptide (A2pm->D-ala) (middle of chain) => D-Alanine + Two disacharide linked murein units, tetrapeptide corsslinked tetrapeptide (A2pm->D-ala) (middle of chain)  (periplasm)
   Genes: WP_056943343.1